UDP-N-acetyl-alpha-D-glucosamine biosynthesis in Mycobacterium scrofulaceum

Class: Nucleotide-sugar biosynthesis. Proteins placed by automatic annotation (unreviewed entries).

Sub-pathway: UDP-N-acetyl-alpha-D-glucosamine from N-acetyl-alpha-D-glucosamine 1-phosphate
Step 1 of 1: UDP-N-acetylglucosamine diphosphorylase (EC 2.7.7.23); glucosamine-1-phosphate N-acetyltransferase (EC 2.3.1.157). Genes: glmU (BST44_09000, A0A1X0KIU1)
  N-acetyl-alpha-D-glucosamine 1-phosphate + UTP + H(+) = UDP-N-acetyl-alpha-D-glucosamine + diphosphate [RHEA:13509]
  alpha-D-glucosamine 1-phosphate + acetyl-CoA = N-acetyl-alpha-D-glucosamine 1-phosphate + CoA + H(+) [RHEA:13725]
